Organism: Pseudomonas nicosulfuronedens. Proteins placed by automatic annotation (unreviewed entries).

Sub-pathway: 2-hydroxy-3-oxobutyl phosphate from D-ribulose 5-phosphate
Step 1 of 1: 3,4-dihydroxy-2-butanone-4-phosphate synthase (EC 4.1.99.12). Genes: ribB (FAS41_02425, A0A5R9RB82)
  D-ribulose 5-phosphate = (2S)-2-hydroxy-3-oxobutyl phosphate + formate + H(+) [RHEA:18457]

Sub-pathway: 5-amino-6-(D-ribitylamino)uracil from GTP
Step 1 of 4: GTP cyclohydrolase II (EC 3.5.4.25). Genes: ribA (FAS41_02460, A0A5R9RB90)
  GTP + 4 H2O = 2,5-diamino-6-hydroxy-4-(5-phosphoribosylamino)-pyrimidine + formate + 2 phosphate + 3 H(+) [RHEA:23704]
Step 2 of 4: diaminohydroxyphosphoribosylaminopyrimidine deaminase (EC 3.5.4.26); 5-amino-6-(5-phosphoribosylamino)uracil reductase (EC 1.1.1.193). Genes: ribD (FAS41_02415, A0A5R9RCV0)
  2,5-diamino-6-hydroxy-4-(5-phosphoribosylamino)-pyrimidine + H2O + H(+) = 5-amino-6-(5-phospho-D-ribosylamino)uracil + NH4(+) [RHEA:21868]
  5-amino-6-(5-phospho-D-ribitylamino)uracil + NADP(+) = 5-amino-6-(5-phospho-D-ribosylamino)uracil + NADPH + H(+) [RHEA:17845]

Sub-pathway: riboflavin from 2-hydroxy-3-oxobutyl phosphate and 5-amino-6-(D-ribitylamino)uracil
Step 1 of 2: 6,7-dimethyl-8-ribityllumazine synthase (EC 2.5.1.78). Genes: ribE (FAS41_02430, A0A5R9RC25)
  (2S)-2-hydroxy-3-oxobutyl phosphate + 5-amino-6-(D-ribitylamino)uracil = 6,7-dimethyl-8-(1-D-ribityl)lumazine + phosphate + 2 H2O + H(+) [RHEA:26152]

Pathway: riboflavin biosynthesis (cofactor biosynthesis) in Pseudomonas nicosulfuronedens.
